MapMan bin: Vesicle trafficking > ER export trafficking > protein cargo receptor activities > P24 GPI-anchor protein cargo receptor complex > component p24-delta
Species: Vaccinium macrocarpon
Database: MapMan bin assignment (PLAZA 5.0)
Identifier: 22.1.2.1.2
Parent bin: Vesicle trafficking > ER export trafficking > protein cargo receptor activities > P24 GPI-anchor protein cargo receptor complex

Genes assigned to this bin (4):
vmacro18178, vmacro01349, vmacro01762, vmacro19895
